Cell cycle organisation > mitosis and meiosis > meiotic recombination > meiotic crossover > RTR Holliday junction dissolution complex > helicase component RecQ4A
Glycine max, MapMan bin assignment (PLAZA 5.0)

Identifier: 13.3.5.5.3.1
Parent bin: Cell cycle organisation > mitosis and meiosis > meiotic recombination > meiotic crossover > RTR Holliday junction dissolution complex

Genes assigned to this bin (2):
- LOC100800006 (ATP-dependent DNA helicase Q-like 4A)
- LOC100817867 (ATP-dependent DNA helicase Q-like 4A)
